Pyridoxal 5'-phosphate salvage in Chryseobacterium piscium

Class: Cofactor metabolism. Proteins placed by automatic annotation (unreviewed entries).

Sub-pathway: pyridoxal 5'-phosphate from pyridoxine 5'-phosphate
Step 1 of 1: pyridoxal 5'-phosphate synthase (EC 1.4.3.5). Genes: pdxH (DRF62_08650, A0A3D9BMW7)
  pyridoxine 5'-phosphate + O2 = pyridoxal 5'-phosphate + H2O2 [RHEA:15149]
  pyridoxamine 5'-phosphate + O2 + H2O = pyridoxal 5'-phosphate + H2O2 + NH4(+) [RHEA:15817]
